Citrate cycle (TCA cycle) - Leuconostoc carnosum
KEGG pathway lcn00020
Organism: Leuconostoc carnosum (Prokaryotes > Bacteria > Bacilli > Leuconostoc)
Derived from the reference map by orthology, which does not show that the pathway is active here.
Class: Metabolism > Carbohydrate metabolism

## Pyruvate oxidation, pyruvate => acetyl-CoA (module M00307, complete in this genome)
Step 1: Pyruvate + Thiamin diphosphate => 2-(alpha-Hydroxyethyl)thiamine diphosphate. Pyruvate + Thiamin diphosphate <=> 2-(alpha-Hydroxyethyl)thiamine diphosphate + CO2 (R00014, EC 1.2.4.1). Catalysed by pyruvate dehydrogenase E1 component subunit alpha: C270_05905; pyruvate dehydrogenase E1 component subunit beta: C270_05900.
Step 2: 2-(alpha-Hydroxyethyl)thiamine diphosphate + Enzyme N6-(lipoyl)lysine <=> [Dihydrolipoyllysine-residue acetyltransferase] S-acetyldihydrolipoyllysine + Thiamin diphosphate (R03270, EC 1.2.4.1). Catalysed by pyruvate dehydrogenase E1 component subunit alpha: C270_05905; pyruvate dehydrogenase E1 component subunit beta: C270_05900.
Step 3: [Dihydrolipoyllysine-residue acetyltransferase] S-acetyldihydrolipoyllysine <=> Acetyl-CoA + Enzyme N6-(dihydrolipoyl)lysine. Acetyl-CoA + Enzyme N6-(dihydrolipoyl)lysine <=> CoA + [Dihydrolipoyllysine-residue acetyltransferase] S-acetyldihydrolipoyllysine (R02569, EC 2.3.1.12). Catalysed by pyruvate dehydrogenase E2 component (dihydrolipoyllysine-residue acetyltransferase): C270_05895.
- Alternative to steps 1-3: Pyruvate => Acetyl-CoA. Pyruvate + CoA + NAD+ <=> Acetyl-CoA + CO2 + NADH + H+ (R00209, EC 1.2.1.104). Catalysed by pyruvate dehydrogenase E1 component subunit alpha: C270_05905; pyruvate dehydrogenase E1 component subunit beta: C270_05900; dihydrolipoyl dehydrogenase: C270_05890; pyruvate dehydrogenase E2 component (dihydrolipoyllysine-residue acetyltransferase): C270_05895.
Step 4: Enzyme N6-(dihydrolipoyl)lysine <=> Enzyme N6-(lipoyl)lysine. Enzyme N6-(dihydrolipoyl)lysine + NAD+ <=> Enzyme N6-(lipoyl)lysine + NADH + H+ (R07618, EC 1.8.1.4). Catalysed by dihydrolipoyl dehydrogenase: C270_05890.

## Modules complete in this genome
- Pyruvate oxidation, pyruvate => acetyl-CoA (M00307)
